Various types of N-glycan biosynthesis - Bos taurus (cow)
KEGG pathway bta00513
Organism: Bos taurus (cow) (Eukaryotes > Animals > Mammals > Artiodactyla)
The steps and any description are KEGG's general ones. This genome's genes are matched to them by orthology.
Class: Metabolism > Glycan biosynthesis and metabolism

Reactions:
* (Glc)3 (GlcNAc)2 (Man)9 (PP-Dol)1 + Protein asparagine => Dolichyl diphosphate + (Glc)3 (GlcNAc)2 (Man)9 (Asn)1. Protein asparagine + G00008 <=> Dolichyl diphosphate + G00009 (R05976, EC 2.4.99.18). Catalysed by dolichyl-diphosphooligosaccharide---protein glycosyltransferase subunit 4: OST4 (617040); dolichyl-diphosphooligosaccharide---protein glycosyltransferase: STT3B (504474), STT3A (507815); dolichyl-diphosphooligosaccharide---protein glycosyltransferase subunit 1 (ribophorin I): RPN1 (507939), 539818; dolichyl-diphosphooligosaccharide---protein glycosyltransferase subunit 2 (ribophorin II): RPN2 (534231); dolichyl-diphosphooligosaccharide---protein glycosyltransferase subunit DAD1/OST2: DAD1 (614538); dolichyl-diphosphooligosaccharide---protein glycosyltransferase subunit DDOST/WBP1: DDOST (510682); dolichyl-diphosphooligosaccharide---protein glycosyltransferase subunit MAGT1/TUSC3: MAGT1 (100301169), TUSC3 (615007); oligosaccharyltransferase complex subunit OSTC: OSTC (768033); transmembrane protein 258: TMEM258 (767958); dolichyl-diphosphooligosaccharide--protein glycosyltransferase subunit KCP2: KRTCAP2 (540389).
* (GlcNAc)2 (Man)9 (Asn)1 => (GlcNAc)2 (Man)8 (Asn)1. H2O + G00011 <=> D-Mannose + G10694 (R06722, EC 3.2.1.209). Catalysed by endoplasmic reticulum Man9GlcNAc2 1,2-alpha-mannosidase: 100336900, MAN1B1 (107131137).
* (GlcNAc)2 (Man)8 (Asn)1 => (GlcNAc)2 (Man)5 (Asn)1. G10694 + 3 H2O <=> G00012 + 3 D-Mannose (R12479, EC 3.2.1.113). Catalysed by mannosyl-oligosaccharide alpha-1,2-mannosidase: MAN1A1 (530027), MAN1A2 (532645), MAN1C1 (615012).
* (GlcNAc)2 (Man)5 (Asn)1 => (GlcNAc)3 (Man)5 (Asn)1. UDP-N-acetyl-D-glucosamine + G00012 <=> UDP + G00013 (R05983, EC 2.4.1.101). Catalysed by alpha-1,3-mannosyl-glycoprotein beta-1,2-N-acetylglucosaminyltransferase: MGAT1 (534248).
* (GlcNAc)3 (Man)5 (Asn)1 => (GlcNAc)3 (Man)3 (Asn)1. G00013 + 2 H2O <=> G00014 + 2 alpha-D-Mannose (R05984, EC 3.2.1.114). Catalysed by alpha-mannosidase II: MAN2A1 (521539), MAN2A2 (527449).
* (GlcNAc)3 (Man)3 (Asn)1 => (GlcNAc)4 (Man)3 (Asn)1. UDP-N-acetyl-D-glucosamine + G00014 <=> UDP + G00015 (R05985, EC 2.4.1.143). Catalysed by alpha-1,6-mannosyl-glycoprotein beta-1,2-N-acetylglucosaminyltransferase: MGAT2 (101906103).
* (GlcNAc)4 (Man)3 (Asn)1 => Core fucose. GDP-L-fucose + G00015 <=> GDP + Core fucose (R05988, EC 2.4.1.68). Catalysed by glycoprotein 6-alpha-L-fucosyltransferase: FUT8 (281177).
* Core fucose => (Gal)2 (GlcNAc)4 (LFuc)1 (Man)3 (Asn)1. 2 UDP-D-galactose + Core fucose <=> 2 UDP + G00017 (R05989, EC 2.4.1.38). Catalysed by beta-1,4-galactosyltransferase 1: B4GALT1 (281781); beta-1,4-galactosyltransferase 2: B4GALT2 (100125390); beta-1,4-galactosyltransferase 3: B4GALT3 (515771).
* (GlcNAc)3 (Man)3 (Asn)1 => (GlcNAc)3 (LFuc)1 (Man)3 (Asn)1. GDP-L-fucose + G00014 <=> GDP + G10770 (R09319, EC 2.4.1.68). Catalysed by glycoprotein 6-alpha-L-fucosyltransferase: FUT8.
* (Gal)1 (GlcNAc)3 (LFuc)1 (Man)3 (Asn)1 => (Gal)1 (GlcNAc)2 (LFuc)1 (Man)3 (Asn)1. G13057 + H2O <=> N-Acetyl-D-glucosamine + G13058 (R09323, EC 3.2.1.52). Catalysed by hexosaminidase: HEXD (506184).
* UDP-N-acetyl-D-glucosamine + N-Acetyl-D-glucosaminyldiphosphodolichol <=> UDP + N,N'-Chitobiosyldiphosphodolichol (R05970, EC 2.4.1.141). Catalysed by beta-1,4-N-acetylglucosaminyltransferase: 107132045, ALG13 (515282); beta-1,4-N-acetylglucosaminyltransferase: ALG14 (506537).
* GDP-D-mannose + N,N'-Chitobiosyldiphosphodolichol <=> GDP + G00003 (R05972, EC 2.4.1.142). Catalysed by beta-1,4-mannosyltransferase: ALG1 (507210).
* GDP-D-mannose + G00003 <=> GDP + G00004 (R05973, EC 2.4.1.132). Catalysed by alpha-1,3/alpha-1,6-mannosyltransferase: ALG2 (538899).
* UDP-N-acetyl-D-glucosamine + G00015 <=> UDP + G00020 (R05987, EC 2.4.1.145). Catalysed by alpha-1,3-mannosylglycoprotein beta-1,4-N-acetylglucosaminyltransferase A/B: MGAT4D (101907024), MGAT4A (282276), MGAT4B (526256).
* G00005 + GDP-D-mannose <=> G10526 + GDP (R06127, EC 2.4.1.131). Catalysed by alpha-1,2-mannosyltransferase: ALG11 (540845).
* G10526 + GDP-D-mannose <=> G00006 + GDP (R06128, EC 2.4.1.131). Catalysed by alpha-1,2-mannosyltransferase: ALG11.
* GDP-D-mannose + G00004 <=> GDP + G00005 (R06238, EC 2.4.1.257). Catalysed by alpha-1,3/alpha-1,6-mannosyltransferase: ALG2.
* Dolichyl phosphate D-mannose + G00006 <=> Dolichyl phosphate + G10595 (R06258, EC 2.4.1.258). Catalysed by alpha-1,3-mannosyltransferase: ALG3 (614624).
* Dolichyl phosphate D-mannose + G10596 <=> Dolichyl phosphate + G10597 (R06260, EC 2.4.1.260). Catalysed by alpha-1,6-mannosyltransferase: ALG12 (100125314).
* Dolichyl phosphate D-mannose + G10597 <=> Dolichyl phosphate + G00007 (R06261, EC 2.4.1.261). Catalysed by alpha-1,2-mannosyltransferase: ALG9 (504346).

Interactions and regulation (reference wiring, genes placed by orthology):
* MAN1B1/100336900 [MAN1B] is linked to MAN1A1/MAN1A2/MAN1C1 (relation type not given).
* MAN1A1/MAN1A2/MAN1C1 is linked to MGAT1 (relation type not given).
* MGAT1 is linked to MAN2A1/MAN2A2 (relation type not given).
* MAN2A1/MAN2A2 is linked to MGAT2 (relation type not given).

Other genes on the map:
* B4GALNT4 (100137759): N-acetyl-beta-glucosaminyl-glycoprotein 4-beta-N-acetylgalactosaminyltransferase 1 isoform X1 [K09657; EC 2.4.1.244]
* CHST8 (100271926): carbohydrate sulfotransferase 8 [K09672; EC 2.8.2.-]
* ST3GAL3 (444859): CMP-N-acetylneuraminate-beta-1,4-galactoside alpha-2,3-sialyltransferase [K00781; EC 2.4.3.6]
* HEXA (504468): beta-hexosaminidase subunit alpha precursor [K12373; EC 3.2.1.52]
* CHST9 (525909): carbohydrate sulfotransferase 9 [K09673; EC 2.8.2.-]
* B4GALNT3 (527026): beta-1,4-N-acetylgalactosaminyltransferase 3 [K09656; EC 2.4.1.244]
* MGAT4C (539661): alpha-1,3-mannosyl-glycoprotein 4-beta-N-acetylglucosaminyltransferase C [K13748; EC 2.4.1.201, 2.4.1.145]
* HEXB (618571): beta-hexosaminidase subunit beta preproprotein [K12373; EC 3.2.1.52]
* 786974: beta-hexosaminidase subunit beta [K12373; EC 3.2.1.52]

Compounds on the reference map, across all species:
(GlcNAc)2 (Man)9 (Asn)1; (GlcNAc)2 (Man)5 (Asn)1; (GlcNAc)3 (Man)5 (Asn)1; (GlcNAc)3 (Man)3 (Asn)1; (GlcNAc)4 (Man)3 (Asn)1; Core fucose; (Gal)2 (GlcNAc)4 (LFuc)1 (Man)3 (Asn)1; (GlcNAc)4 (Man)3 (Xyl)1 (Asn)1; (GlcNAc)2 (Man)9 (Asn)1; (GlcNAc)3 (LFuc)2 (Man)3; (GlcNAc)2 (LFuc)1 (Man)3 (Xyl)1 (Asn)1; (GlcNAc)2 (Man)8 (Asn)1; (Gal)2 (GlcNAc)4 (LFuc)1 (Man)3 (Neu5Ac)2 (Asn)1; (GlcNAc)3 (LFuc)1 (Man)3 (Asn)1; (GlcNAc)2 (Man)10 (Asn)1; (GlcNAc)2 (LFuc)2 (Man)3 (Asn)1; (GalNAc)2 (GlcNAc)4 (LFuc)1 (Man)3 (Asn)1; (GlcNAc)2 (Man)13 (Asn)1; (GalNAc)2 (GlcNAc)4 (LFuc)1 (Man)3 (S)2 (Asn)1; (Gal)2 (GlcNAc)4 (LFuc)3 (Man)3 (Xyl)1 (Asn)1; (GlcNAc)2 (Man)15 (Asn)1; (GlcNAc)2 (Man)15 (Asn)1; (GlcNAc)2 (Man)19 (Asn)1; (GlcNAc)2 (Man)23 (Asn)1; (GlcNAc)2 (Man)24 (P)1 (Asn)1; (GlcNAc)2 (Man)31 (P)1 (Asn)1; (Gal)2 (GlcNAc)4 (LFuc)1 (Man)3 (Xyl)1 (Asn)1; (GlcNAc)4 (LFuc)1 (Man)3 (Xyl)1 (Asn)1; (Gal)1 (GlcNAc)3 (LFuc)1 (Man)3 (Asn)1; (Gal)1 (GlcNAc)2 (LFuc)1 (Man)3 (Asn)1; (Gal)1 (GlcNAc)2 (LFuc)2 (Man)3 (Asn)1

Modules complete in this genome:
* N-glycosylation by oligosaccharyltransferase (M00072)

Related pathways:
* N-Glycan biosynthesis

References:
* Munro S. What can yeast tell us about N-linked glycosylation in the Golgi apparatus? FEBS Lett 498:223-7 (2001) doi:10.1016/S0014-5793(01)02488-7
* Dean N. Asparagine-linked glycosylation in the yeast Golgi. Biochim Biophys Acta 1426:309-22 (1999) PMID:9878803
* Herscovics A. Processing glycosidases of Saccharomyces cerevisiae. Biochim Biophys Acta 1426:275-85 (1999) PMID:9878780
* Wang XH et al. MNN6, a member of the KRE2/MNT1 family, is the gene for mannosylphosphate transfer in Saccharomyces cerevisiae. J Biol Chem 272:18117-24 (1997) PMID:9218445
* Rayner JC and Munro S. Identification of the MNN2 and MNN5 mannosyltransferases required for forming and extending the mannose branches of the outer chain mannans of Saccharomyces cerevisiae. J Biol Chem 273:26836-43 (1998) PMID:9756928
* Jungmann J et al. The Saccharomyces cerevisiae protein Mnn10p/Bed1p is a subunit of a Golgi mannosyltransferase complex. J Biol Chem 274:6579-85 (1999) doi:10.1074/jbc.274.10.6579
* Nakanishi-Shindo Y et al. Structure of the N-linked oligosaccharides that show the complete loss of alpha-1,6-polymannose outer chain from och1, och1 mnn1, and och1 mnn1 alg3 mutants of Saccharomyces cerevisiae. J Biol Chem 268:26338-45 (1993) PMID:8253757
* Gomord V et al. Plant-specific glycosylation patterns in the context of therapeutic protein production. Plant Biotechnol J 8:564-87 (2010) doi:10.1111/j.1467-7652.2009.00497.x
